Clusters of the STRING functional association network
Organism: Shewanella frigidimarina NCIMB 400

OmpR/PhoB-type DNA-binding domain, and Signal transduction histidine kinase-related protein, C-terminal: SFRI_RS01620, SFRI_RS01625, SFRI_RS05820, SFRI_RS05825, SFRI_RS11055
Phosphoprotein phosphatase activity, and OmpR/PhoB-type DNA-binding domain: SFRI_RS05835, SFRI_RS05840, SFRI_RS12765, SFRI_RS12770, phoR, phoB
Mixed, incl. MMPL family, and RND efflux pump, membrane fusion protein: SFRI_RS18885, SFRI_RS18890, SFRI_RS18895, SFRI_RS18900, SFRI_RS18915
Mixed, incl. Spondin_N, and FAD dependent oxidoreductase: SFRI_RS02510, SFRI_RS02515, SFRI_RS02520, SFRI_RS02525, SFRI_RS02530, SFRI_RS02535
Mixed, incl. MltA-interacting MipA, and Helix_turn_helix multiple antibiotic resistance protein: SFRI_RS15815, SFRI_RS15820, SFRI_RS15825, SFRI_RS15830, SFRI_RS15835, SFRI_RS15840
Mixed, incl. Protein of unknown function DUF347, and Aspartate oxidase activity: ardB, ardA, SFRI_RS21110, SFRI_RS20050, SFRI_RS20055, SFRI_RS20060, SFRI_RS20065
Phospholipid transport, and Paraquat-inducible protein A: SFRI_RS10080, SFRI_RS10085, SFRI_RS10090, SFRI_RS10095, SFRI_RS11510, SFRI_RS11515, SFRI_RS11520, SFRI_RS14515, SFRI_RS14520, SFRI_RS14525, SFRI_RS14530, SFRI_RS17360, SFRI_RS17365, mlaD, mlaE, SFRI_RS17380, SFRI_RS19010, SFRI_RS19015, SFRI_RS19025, SFRI_RS19030, SFRI_RS19035, SFRI_RS21095, SFRI_RS19045
Phospholipid transport, and PPM-type phosphatase-like domain superfamily: SFRI_RS10090, SFRI_RS10095, SFRI_RS14515, SFRI_RS14520, SFRI_RS14525, SFRI_RS14530, SFRI_RS17360, SFRI_RS17365, mlaD, mlaE, SFRI_RS17380, SFRI_RS19010, SFRI_RS19015, SFRI_RS19025, SFRI_RS19030, SFRI_RS19035, SFRI_RS21095, SFRI_RS19045
Phospholipid transport: SFRI_RS10090, SFRI_RS10095, SFRI_RS17360, SFRI_RS17365, mlaD, mlaE, SFRI_RS17380, SFRI_RS19015, SFRI_RS19025, SFRI_RS19030
Phospholipid transport: SFRI_RS10090, SFRI_RS10095, mlaD, mlaE, SFRI_RS17380
tRNA-dihydrouridine synthase, and DNA packaging complex: typA, fis, dusB, dusC, dusA
Paraquat-inducible protein A, and Mce/MlaD: SFRI_RS10080, SFRI_RS10085, SFRI_RS11510, SFRI_RS11515, SFRI_RS11520
Mixed, incl. Response to virus, and Amide transmembrane transporter activity: SFRI_RS13200, SFRI_RS13205, pspC, pspB, pspA, pspF, SFRI_RS13230, SFRI_RS13235, SFRI_RS13240, SFRI_RS13245, SFRI_RS13250
Mixed, incl. Response to virus, and PspC domain: SFRI_RS13200, SFRI_RS13205, pspC, pspB, pspA, pspF
Amide transmembrane transporter activity, and Amide transport: SFRI_RS13230, SFRI_RS13235, SFRI_RS13240, SFRI_RS13245, SFRI_RS13250
Mixed, incl. Regulation of nitrogen utilization, and Ammonium/urea transporter: ntrC, glnL, glnK, SFRI_RS03200, SFRI_RS03205, SFRI_RS03355, SFRI_RS03855, glnD, glnD-2, SFRI_RS09150, SFRI_RS09895, SFRI_RS11705, SFRI_RS11710, SFRI_RS11715, SFRI_RS11720, SFRI_RS14890, glnE
Mixed, incl. Regulation of nitrogen utilization, and Ammonium/urea transporter: ntrC, glnL, glnK, SFRI_RS03200, SFRI_RS03205, SFRI_RS03355, SFRI_RS03855, glnD, glnD-2, SFRI_RS14890, glnE
Ammonium/urea transporter, and Nitrogen regulatory protein PII, conserved site: ntrC, glnL, glnK, SFRI_RS03200, SFRI_RS03855, SFRI_RS14890
Mixed, incl. Protein of unknown function (DUF1538), and Nitrogen regulatory protein PII: SFRI_RS09150, SFRI_RS09895, SFRI_RS11705, SFRI_RS11710, SFRI_RS11715, SFRI_RS11720
Mixed, incl. Phosphate ion transport, and ACT domain: SFRI_RS06950, SFRI_RS06955, SFRI_RS06960, SFRI_RS06965, SFRI_RS06970, pstA, pstB, phoU, SFRI_RS06990, SFRI_RS06995, SFRI_RS07220, bcp, SFRI_RS09575, SFRI_RS21305, SFRI_RS14315, SFRI_RS18655, SFRI_RS19945, SFRI_RS19950, SFRI_RS19955, SFRI_RS19960, SFRI_RS19965, SFRI_RS19970, SFRI_RS19975, SFRI_RS19980
Mixed, incl. Phosphate ion transport, and ACT domain: SFRI_RS06950, SFRI_RS06955, SFRI_RS06960, SFRI_RS06965, SFRI_RS06970, pstA, pstB, phoU, SFRI_RS06990, SFRI_RS06995, SFRI_RS07220, bcp, SFRI_RS09575, SFRI_RS21305, SFRI_RS14315, SFRI_RS18655
Mixed, incl. Phosphate ion transport, and HNH nuclease: SFRI_RS06950, SFRI_RS06955, SFRI_RS06960, SFRI_RS06970, pstA, pstB, phoU, SFRI_RS06990, SFRI_RS06995, SFRI_RS14315
Phosphate ion transport: SFRI_RS06970, pstA, pstB, phoU, SFRI_RS14315
Mixed, incl. DNA topoisomerase, type IIA-like domain superfamily, and Ribosomal small subunit binding: gyrB, lolB, gyrA, rmf, SFRI_RS13870, hpf, parC, SFRI_RS17160, parE, SFRI_RS17170, SFRI_RS17180, yacG
ACT domain, and Redoxin: SFRI_RS06965, SFRI_RS07220, bcp, SFRI_RS09575, SFRI_RS21305, SFRI_RS18655
Mixed, incl. Phosphate transporter, and Triphosphatase activity: SFRI_RS19945, SFRI_RS19950, SFRI_RS19955, SFRI_RS19960, SFRI_RS19965, SFRI_RS19970, SFRI_RS19975, SFRI_RS19980
DNA topoisomerase, type IIA-like domain superfamily, and Glucose/Sorbosone dehydrogenase: parC, SFRI_RS17160, parE, SFRI_RS17170, SFRI_RS17180
Mostly uncharacterized, incl. Lysozyme-like domain superfamily, and L,D-transpeptidase catalytic domain: SFRI_RS01235, greB, SFRI_RS01250, SFRI_RS05830, SFRI_RS21215, SFRI_RS05850, SFRI_RS05855, mltF, SFRI_RS07385, mepK, SFRI_RS08185, SFRI_RS09120, SFRI_RS10170, SFRI_RS11390, SFRI_RS11600, aat, bpt, Sfri_2308, SFRI_RS11890, SFRI_RS11895, SFRI_RS11900, SFRI_RS11905, msrQ, msrP, rmuC, SFRI_RS12985, SFRI_RS13160, SFRI_RS13165, SFRI_RS13170, SFRI_RS13175, SFRI_RS14485, tpx, SFRI_RS14500, SFRI_RS14505, SFRI_RS15470, SFRI_RS16790, SFRI_RS17905, SFRI_RS17910, SFRI_RS19850, SFRI_RS21820, SFRI_RS19860
Mixed, incl. Transglycosylase SLT domain, and L,D-transpeptidase catalytic domain: SFRI_RS05830, SFRI_RS21215, SFRI_RS05850, SFRI_RS05855, mltF, SFRI_RS07385, mepK, SFRI_RS08185, SFRI_RS11390, SFRI_RS11600, aat, bpt, Sfri_2308, SFRI_RS11890, SFRI_RS11895, SFRI_RS11900, SFRI_RS11905, SFRI_RS12985, SFRI_RS14485, tpx, SFRI_RS14500, SFRI_RS14505, SFRI_RS16790, SFRI_RS19850, SFRI_RS21820, SFRI_RS19860
Mixed, incl. L,D-transpeptidase catalytic domain, and Leucyltransferase activity: SFRI_RS05830, SFRI_RS21215, SFRI_RS05850, SFRI_RS05855, SFRI_RS07385, mepK, SFRI_RS08185, SFRI_RS11600, aat, bpt, SFRI_RS14485, tpx, SFRI_RS14500, SFRI_RS14505, SFRI_RS16790
Mixed, incl. L,D-transpeptidase catalytic domain, and Hedgehog signalling/DD-peptidase zinc-binding domain superfamily: SFRI_RS05830, SFRI_RS21215, SFRI_RS05850, SFRI_RS05855, SFRI_RS07385, mepK, SFRI_RS08185, SFRI_RS16790
Mixed, incl. Leucyltransferase activity, and Conserved TM helix: SFRI_RS11600, aat, bpt, SFRI_RS14485, tpx, SFRI_RS14500, SFRI_RS14505
Mixed, incl. Transglycosylase SLT domain, and Lytic murein transglycosylase: mltF, SFRI_RS11390, Sfri_2308, SFRI_RS11890, SFRI_RS11895, SFRI_RS11900, SFRI_RS11905, SFRI_RS12985, SFRI_RS19850, SFRI_RS21820, SFRI_RS19860
Transglycosylase SLT domain, and Peptidase family M28: mltF, SFRI_RS11390, SFRI_RS12985, SFRI_RS19850, SFRI_RS21820, SFRI_RS19860
Mixed, incl. Lytic murein transglycosylase, and Protein refolding: Sfri_2308, SFRI_RS11890, SFRI_RS11895, SFRI_RS11900, SFRI_RS11905
Mixed, incl. Phosphoethanolamine transferase, and Protein repair: SFRI_RS01235, greB, SFRI_RS01250, SFRI_RS09120, SFRI_RS10170, msrQ, msrP, rmuC, SFRI_RS13160, SFRI_RS13165, SFRI_RS13170, SFRI_RS13175, SFRI_RS15470, SFRI_RS17905, SFRI_RS17910
Mixed, incl. Phosphoethanolamine transferase, and Protein repair: SFRI_RS01250, SFRI_RS09120, SFRI_RS10170, msrQ, msrP, rmuC, SFRI_RS17905, SFRI_RS17910
Mixed, incl. SGNH hydrolase superfamily, and Transcription elongation factor GreA/GreB: SFRI_RS01235, greB, SFRI_RS13160, SFRI_RS13165, SFRI_RS13170, SFRI_RS13175, SFRI_RS15470
Mixed, incl. Nitrogen metabolism, and Multiheme cytochrome superfamily: SFRI_RS01430, glnA, SFRI_RS02340, SFRI_RS02840, napA, nrfD, SFRI_RS03150, SFRI_RS03155, SFRI_RS03160, nrfA, SFRI_RS03520, napF, SFRI_RS07740, SFRI_RS07750, SFRI_RS07755, nirB, nirD, SFRI_RS07770, SFRI_RS07775, norW, norV, torD, torA, torC, SFRI_RS10265, phsA, SFRI_RS10285, SFRI_RS11455, SFRI_RS12895, SFRI_RS12900, SFRI_RS12965, SFRI_RS13090, SFRI_RS13095, napA-2, napD, SFRI_RS13110, SFRI_RS15685, SFRI_RS15690, SFRI_RS16135, SFRI_RS16140, SFRI_RS16145, hcp, SFRI_RS18920, SFRI_RS18925, SFRI_RS18930, SFRI_RS18970, SFRI_RS18975, SFRI_RS18980, hmpA, SFRI_RS19760
Mixed, incl. Molybdopterin cofactor binding, and Multiheme cytochrome superfamily: SFRI_RS01430, SFRI_RS02840, napA, nrfD, SFRI_RS03150, SFRI_RS03155, SFRI_RS03160, SFRI_RS03520, napF, torD, torA, torC, SFRI_RS10265, phsA, SFRI_RS10285, SFRI_RS12895, SFRI_RS12900, SFRI_RS12965, SFRI_RS13090, SFRI_RS13095, napA-2, napD, SFRI_RS13110, SFRI_RS16135, SFRI_RS16140, SFRI_RS16145, SFRI_RS18920, SFRI_RS18925, SFRI_RS18930, SFRI_RS18970, SFRI_RS18975, SFRI_RS18980, SFRI_RS19760
